AGORA2 Enterococcus avium ATCC 14025: Nucleotide interconversion
Organism: Enterococcus avium ATCC 14025
77 reactions and 46 genes.

1. 2,3-Cyclic UMP 3-nucleotidohydrolase (23PDE2), EC 3.1.4.16
   2,3-cyclic UMP(1-) + H2O => 3-UMP(2-) + H+  (cytosol)
   Genes: g.29873.CDS.3545

2. 2,3-Cyclic CMP 3-nucleotidohydrolase (23PDE4), EC 3.1.4.16
   2,3-Cyclic CMP + H2O => 3-cmp + H+  (cytosol)
   Genes: g.29873.CDS.3545

3. 2,3-Cyclic AMP 3-nucleotidohydrolase (23PDE7), EC 3.1.4.16
   2,3-Cyclic AMP + H2O => 3-AMP(2-) + H+  (cytosol)
   Genes: g.29873.CDS.3545

4. 2,3-Cyclic GMP 3-nucleotidohydrolase (23PDE9), EC 3.1.4.16
   2,3-Cyclic GMP + H2O => 3-GMP + H+  (cytosol)
   Genes: g.29873.CDS.3545

5. deoxycytidine kinase (ADAD), EC 2.7.1.74
   ATP + Deoxycytidine <=> ADP + dCMP + H+  (cytosol)

6. Cytidylate Kinase (dCMP) (CYTK2), EC 2.7.4.13, 2.7.4.14, 2.7.4.25
   ATP + dCMP <=> ADP + dCDP  (cytosol)
   Genes: g.29873.CDS.3951

7. adenylate kinase (dCTP) (ADK8)
   AMP + dCTP <=> ADP + dCDP  (cytosol)
   Genes: 1140002.4.244_17.peg

8. Nucleoside-Diphosphate Kinase (ATP:dCDP) (NDPK7), EC 2.7.4.6
   ATP + dCDP <=> ADP + dCTP  (cytosol)
   Genes: g.29873.CDS.75

9. dCTP deaminase (DCTPD), EC 3.5.4.13
   dCTP + H2O + H+ => dUTP + Ammonium  (cytosol)
   Genes: g.29873.CDS.2544

10. adenylate kinase (dUTP) (ADK11)
   AMP + dUTP <=> ADP + dUDP  (cytosol)
   Genes: 1140002.4.244_17.peg

11. Nucleoside-Diphosphate Kinase (ATP:dUDP) (NDPK6), EC 2.7.4.6
   ATP + dUDP <=> ADP + dUTP  (cytosol)
   Genes: g.29873.CDS.75

12. ATP:dUMP Phosphotransferase (URIDK3), EC 3.2.1.18
   ATP + dUMP <=> ADP + dUDP  (cytosol)
   Genes: g.29873.CDS.2343 or (g.29873.CDS.4040 or g.29873.CDS.3362)

13. Adenylate Kinase (ADK1), EC 2.7.4.3
   AMP + ATP <=> 2 ADP  (cytosol)
   Genes: 1140002.4.244_17.peg

14. Adentylate Kinase (GTP) (ADK3), EC 2.7.4.10, 2.7.4.4
   AMP + GTP <=> ADP + GDP  (cytosol)
   Genes: 1140002.4.244_17.peg

15. Adenylate Cyclase (ADNCYC), EC 4.6.1.1
   ATP => 3,5-cyclic AMP(1-) + Diphosphate  (cytosol)
   Genes: g.29873.CDS.3462 or g.29873.CDS.3462

16. 3, 5-Cyclic-Nucleotide Phosphodiesterase (PDE1), EC 3.1.4.17, 3.1.4.53
   3,5-cyclic AMP(1-) + H2O => AMP + H+  (cytosol)
   Genes: g.29873.CDS.3156

17. ADPribose Diphosphatase (ADPRDP), EC 3.6.1.13
   ADPribose + H2O => AMP + 2 H+ + alpha-D-Ribose 5-phosphate  (cytosol)
   Genes: g.29873.CDS.1953 or g.29873.CDS.4218

18. 3, 5-Bisphosphate Nucleotidase (BPNT), EC 3.1.3.7, 3.1.3.97
   H2O + adenosine 3,5-bismonophosphate(4-) => AMP + phosphate  (cytosol)

19. ATPcytidine 5-Phosphotransferase (CYTDK1), EC 2.7.1.213, 2.7.1.48
   ATP + Cytidine => ADP + CMP + H+  (cytosol)
   Genes: g.29873.CDS.754

20. cytidine kinase (GTP) (CYTDK2), EC 2.7.1.213, 2.7.1.48
   Cytidine + GTP => CMP + GDP + H+  (cytosol)
   Genes: g.29873.CDS.754

21. Cytidylate Kinase (CMP) (CYTK1), EC 2.7.4.14, 2.7.4.25
   ATP + CMP <=> ADP + CDP  (cytosol)
   Genes: g.29873.CDS.3951

22. adenylate kinase (CTP) (ADK5)
   AMP + CTP <=> ADP + CDP  (cytosol)
   Genes: 1140002.4.244_17.peg

23. Nucleoside-Diphosphate Kinase (ATP:CDP) (NDPK3), EC 2.7.4.6
   ATP + CDP <=> ADP + CTP  (cytosol)
   Genes: g.29873.CDS.75

24. dCTP deaminase (DCTPD2), EC 3.5.4.13
   CTP + H2O + H+ => Ammonium + UTP  (cytosol)
   Genes: g.29873.CDS.2544

25. CTP Synthase (NH3) (CTPS1), EC 6.3.4.2
   ATP + Ammonium + UTP => ADP + CTP + 2 H+ + phosphate  (cytosol)
   Genes: g.29873.CDS.4527 or g.29873.CDS.4433

26. ribonucleoside-triphosphate reductase (CTP) (RNTR3), EC 1.17.4.2
   CTP + Reduced thioredoxin => dCTP + H2O + Oxidized thioredoxin  (cytosol)
   Genes: g.29873.CDS.2934

27. UTPcytidine 5-phosphotransferase (CYTDK4), EC 2.7.1.48
   Cytidine + UTP => CMP + H+ + UDP  (cytosol)
   Genes: g.29873.CDS.754

28. Nucleoside-Diphosphate Kinase (ATP:UDP) (NDPK2), EC 2.7.4.6
   ATP + UDP <=> ADP + UTP  (cytosol)
   Genes: 1140002.4.742_16.peg

29. ribonucleoside-triphosphate reductase (UTP) (RNTR4), EC 1.17.4.2
   Reduced thioredoxin + UTP => dUTP + H2O + Oxidized thioredoxin  (cytosol)
   Genes: g.29873.CDS.2934

30. Uridine triphosphate:AMP phosphotransferase (UTPATPT), EC 2.7.4.10
   AMP + UTP <=> ADP + UDP  (cytosol)
   Genes: 1140002.4.244_17.peg

31. Ribonucleoside-Diphosphate Reductase (CDP) (RNDR3), EC 1.17.4.1
   CDP + Reduced thioredoxin => dCDP + H2O + Oxidized thioredoxin  (cytosol)
   Genes: g.29873.CDS.3052 and g.29873.CDS.2653 and g.29873.CDS.2391

32. Deoxyuridine Kinase (ATP:Deoxyuridine) (DURIK1), EC 2.7.1.145, 2.7.1.21
   ATP + Deoxyuridine => ADP + dUMP + H+  (cytosol)
   Genes: g.29873.CDS.2449

33. Thymidylate Synthase (TMDS), EC 2.1.1.45
   dUMP + 5,10-Methylenetetrahydrofolate => 7,8-Dihydrofolate + dTMP  (cytosol)
   Genes: 1140002.4.1827_20.peg

34. DTMP Kinase (DTMPK), EC 2.7.4.12, 2.7.4.13, 2.7.4.9
   ATP + dTMP => ADP + dTDP  (cytosol)
   Genes: g.29873.CDS.2820

35. adenylate kinase (dTTP) (ADK10)
   AMP + dTTP <=> ADP + dTDP  (cytosol)
   Genes: 1140002.4.244_17.peg

36. Nucleoside-Diphosphate Kinase (ATP:dTDP) (NDPK4), EC 2.7.4.6
   ATP + dTDP <=> ADP + dTTP  (cytosol)
   Genes: g.29873.CDS.75

37. Deoxyuridine Phosphorylase (DURIPP), EC 2.4.2.1, 2.4.2.2, 2.4.2.3, 2.4.2.4
   Deoxyuridine + phosphate <=> 2-Deoxy-D-ribose 1-phosphate + uracil  (cytosol)
   Genes: (g.29873.CDS.4411 or g.29873.CDS.4286) or g.29873.CDS.4047

38. Inosine hydrolase (INSH), EC 3.2.2.8
   H2O + Inosine => Hypoxanthine + D-ribose  (cytosol)
   Genes: g.29873.CDS.359 or g.29873.CDS.161 or g.29873.CDS.3090 or g.29873.CDS.22 or g.29873.CDS.4404 or g.29873.CDS.1598

39. Nucleoside-Diphosphate Kinase (ATP:GDP) (NDPK1), EC 2.7.4.6
   ATP + GDP <=> ADP + GTP  (cytosol)
   Genes: g.29873.CDS.75

40. 5-Nucleotidase (AMP) (NTD7), EC 3.1.3.5
   AMP + H2O => Adenosine + phosphate  (cytosol)
   Genes: g.29873.CDS.767

41. Adenosine Kinase (ADNK1), EC 2.7.1.20, 2.7.1.74
   Adenosine + ATP => ADP + AMP + H+  (cytosol)
   Genes: g.29873.CDS.3095

42. Purine-Nucleoside Phosphorylase (Adenosine) (PUNP1), EC 2.4.2.1
   Adenosine + phosphate <=> Adenine + alpha-D-Ribose 1-phosphate  (cytosol)
   Genes: g.29873.CDS.4411 or g.29873.CDS.4286

43. adenine deaminase (ADD), EC 3.5.4.2
   Adenine + H2O + H+ => Hypoxanthine + Ammonium  (cytosol)
   Genes: g.29873.CDS.574

44. Purine-Nucleoside Phosphorylase (Xanthosine) (PUNP7), EC 2.4.2.-, 2.4.2.1
   phosphate + xanthosine <=> alpha-D-Ribose 1-phosphate + Xanthine  (cytosol)
   Genes: g.29873.CDS.4411 or g.29873.CDS.4286

45. 3, 5-Cyclic-Nucleotide Phosphodiesterase (PDE4), EC 3.1.4.17, 3.1.4.35
   3,5-cyclic GMP(1-) + H2O => GMP + H+  (cytosol)
   Genes: g.29873.CDS.3156

46. Guanylate Kinase (GMP:ATP) (GK1), EC 2.7.4.8
   ATP + GMP <=> ADP + GDP  (cytosol)
   Genes: (g.29873.CDS.4040 or g.29873.CDS.3362) or (g.29873.CDS.3362 or g.29873.CDS.4040)

47. guanylate kinase (GMPdATP) (GK2), EC 2.7.4.8
   dATP + GMP <=> dADP + GDP  (cytosol)
   Genes: g.29873.CDS.4040 or g.29873.CDS.3362

48. adenylate kinase (dATP) (ADK7)
   AMP + dATP <=> ADP + dADP  (cytosol)
   Genes: 1140002.4.244_17.peg

49. Nucleoside-Diphosphate Kinase (ATP:dADP) (NDPK8), EC 2.7.4.6
   ATP + dADP <=> ADP + dATP  (cytosol)
   Genes: g.29873.CDS.75

50. ATP:AMP Phosphotransferase Ec:2.7.4.11 (r0345)
   ATP + dAMP(2-) <=> ADP + dADP  (cytosol)
   Genes: g.29873.CDS.835

51. GMP Reductase (GMPR), EC 1.7.1.7
   GMP + 2 H+ + NADPH => IMP + NADP+ + Ammonium  (cytosol)
   Genes: 1140002.4.3746.peg

52. Adenylosuccinate Synthase (ADSS), EC 6.3.4.4
   L-aspartate + GTP + IMP => N6-(1,2-Dicarboxyethyl)-AMP + GDP + 2 H+ + phosphate  (cytosol)
   Genes: 1140002.4.35.peg

53. IMP Dehydrogenase (IMPD), EC 1.1.1.205
   H2O + IMP + NAD+ => H+ + NADH + Xanthosine 5-phosphate  (cytosol)
   Genes: 1140002.4.2595_19.peg or 1140002.4.4410_19.peg

54. GMP Synthase (GMPS2), EC 6.3.5.2
   ATP + L-glutamine + H2O + Xanthosine 5-phosphate => AMP + L-glutamate + GMP + 2 H+ + Diphosphate  (cytosol)
   Genes: 1140002.4.4_17.peg

55. 5-Nucleotidase (GMP) (NTD9), EC 3.1.3.5
   GMP + H2O => Guanosine + phosphate  (cytosol)
   Genes: g.29873.CDS.767

56. Guanosine ribohydrolase (GNNUC), EC 3.2.2.1
   Guanosine + H2O => Guanine + D-ribose  (cytosol)
   Genes: g.29873.CDS.161 or g.29873.CDS.359 or g.29873.CDS.3090 or g.29873.CDS.22 or g.29873.CDS.4404 or g.29873.CDS.1598

57. Guanosine Aminohydrolase (r1384), EC 3.5.4.15
   Guanosine + H2O + H+ <=> Ammonium + xanthosine  (cytosol)
   Genes: g.29873.CDS.3453

58. Xanthosine hydrolase (XTSNH), EC 3.2.2.8
   H2O + xanthosine => D-ribose + Xanthine  (cytosol)
   Genes: g.29873.CDS.4404 or g.29873.CDS.1598 or g.29873.CDS.3090 or g.29873.CDS.161 or g.29873.CDS.359 or g.29873.CDS.22

59. 5-Nucleotidase (XMP) (NTD10), EC 3.1.3.5
   H2O + Xanthosine 5-phosphate => phosphate + xanthosine  (cytosol)
   Genes: g.29873.CDS.767

60. Ribonucleoside-Diphosphate Reductase (ADP) (RNDR1), EC 1.17.4.1
   ADP + Reduced thioredoxin => dADP + H2O + Oxidized thioredoxin  (cytosol)
   Genes: g.29873.CDS.2391 and g.29873.CDS.3052 and g.29873.CDS.2653

61. Ribonucleoside-Diphosphate Reductase (GDP) (RNDR2), EC 1.17.4.1
   GDP + Reduced thioredoxin => dGDP + H2O + Oxidized thioredoxin  (cytosol)
   Genes: g.29873.CDS.2653 and g.29873.CDS.3052 and g.29873.CDS.2391

62. adenylate kinase (dGTP) (ADK9)
   AMP + dGTP <=> ADP + dGDP  (cytosol)
   Genes: 1140002.4.244_17.peg

63. Deoxyguanylate Kinase (dGMP:ATP) (DGK1), EC 2.7.4.12, 2.7.4.13, 2.7.4.8
   ATP + dGMP <=> ADP + dGDP  (cytosol)
   Genes: (g.29873.CDS.4040 or g.29873.CDS.3362) or (g.29873.CDS.3362 or g.29873.CDS.4040)

64. Nucleoside-Diphosphate Kinase (ATP:dGDP) (NDPK5), EC 2.7.4.6
   ATP + dGDP <=> ADP + dGTP  (cytosol)
   Genes: g.29873.CDS.75

65. Nucleoside triphosphate tripolyhydrolase (NTPTP1), EC 3.1.5.1
   dGTP + H2O => Deoxyguanosine + triphosphate(5-)  (cytosol)
   Genes: g.29873.CDS.3845

66. ATP:Deoxyguanosine 5-Phosphotransferase (r0456), EC 2.7.1.113
   ATP + Deoxyguanosine => ADP + dGMP + H+  (cytosol)
   Genes: ((g.29873.CDS.1728 or g.29873.CDS.676) and (g.29873.CDS.676 or g.29873.CDS.1728)) or (g.29873.CDS.1728 or g.29873.CDS.676)

67. 5-Nucleotidase (dGMP) (NTD8), EC 3.1.3.5, 3.1.3.89
   dGMP + H2O => Deoxyguanosine + phosphate  (cytosol)
   Genes: g.29873.CDS.767

68. adenylate kinase (Inorganic triphosphate) (ADK2), EC 2.7.4.3
   AMP + triphosphate(5-) <=> ADP + Diphosphate  (cytosol)
   Genes: g.29873.CDS.835

69. Ribonucleoside-Diphosphate Reductase (UDP) (RNDR4), EC 1.17.4.1
   Reduced thioredoxin + UDP => dUDP + H2O + Oxidized thioredoxin  (cytosol)
   Genes: g.29873.CDS.3052 and g.29873.CDS.2653 and g.29873.CDS.2391

70. ribonucleoside-triphosphate reductase (ATP) (RNTR1), EC 1.17.4.2
   ATP + Reduced thioredoxin => dATP + H2O + Oxidized thioredoxin  (cytosol)
   Genes: g.29873.CDS.2934

71. ribonucleoside-triphosphate reductase (GTP) (RNTR2), EC 1.17.4.2
   GTP + Reduced thioredoxin => dGTP + H2O + Oxidized thioredoxin  (cytosol)
   Genes: g.29873.CDS.2934

72. Thymidine Kinase (ATP:Thymidine) (TMDK1), EC 2.7.1.145, 2.7.1.21
   ATP + Thymidine => ADP + dTMP + H+  (cytosol)
   Genes: g.29873.CDS.2449

73. UMP Kinase (UMPK), EC 2.7.4.14, 2.7.4.22, 2.7.4.4
   ATP + UMP <=> ADP + UDP  (cytosol)
   Genes: 1140002.3.peg.2869

74. ITPcytidine 5-phosphotransferase (CYTDK3), EC 2.7.4.14
   Cytidine + ITP(3-) => CMP + H+ + IDP(3-)  (cytosol)
   Genes: g.29873.CDS.3951

75. Nucleoside-Diphosphate Kinase (ATP:IDP) (NDPK9), EC 2.7.4.6
   ATP + IDP(3-) <=> ADP + ITP(3-)  (cytosol)
   Genes: g.29873.CDS.75

76. Deoxyadenosine Kinase (DADNK), EC 2.7.1.145, 2.7.1.74, 2.7.1.76
   ATP + 2-deoxyadenosine => ADP + dAMP(2-) + H+  (cytosol)
   Genes: (g.29873.CDS.676 or g.29873.CDS.1728) and (g.29873.CDS.676 or g.29873.CDS.1728)

77. 5-Nucleotidase (dAMP) (NTD6), EC 3.1.3.5, 3.1.3.89
   dAMP(2-) + H2O => 2-deoxyadenosine + phosphate  (cytosol)
   Genes: g.29873.CDS.767